Pathway: Spinocerebellar ataxia - Sorex araneus (European shrew)
KEGG pathway sara05017
Organism: Sorex araneus (European shrew) (Eukaryotes > Animals > Mammals > Eulipotyphla)
Derived from the reference map by orthology, which does not show that the pathway is active here.
Class: Human Diseases > Neurodegenerative disease

The autosomal dominant spinocerebellar ataxias (SCAs) are a group of progressive neurodegenerative diseases characterised by loss of balance and motor coordination due to the primary dysfunction of the cerebellum. Compelling evidence points to major aetiological roles for transcriptional dysregulation, protein aggregation and clearance, autophagy, the ubiquitin-proteasome system, alterations of calcium homeostasis, mitochondria defects, toxic RNA gain-of-function mechanisms and eventual cell death with apoptotic features of neurons during SCA disease progression.

Interactions and regulation (reference wiring, genes placed by orthology):
  L-Glutamate activates GRM1 and GRIA1/GRIA2/GRIA3.
  GRM1 activates GNAQ.
  GNAQ activates PLCB4 group (PLCB4, PLCB1, PLCB2, PLCB3).
  PLCB4 group activates Diacylglycerol and D-myo-Inositol 1,4,5-trisphosphate.
  D-myo-Inositol 1,4,5-trisphosphate activates ITPR1/ITPR2/ITPR3.
  Diacylglycerol activates PRKCA/PRKCB/PRKCG.
  PRKCA/PRKCB/PRKCG has lost its interaction with TRPC3.
  Calcium cation activates RYR1.
  ATXN2/ATXN2L/ATXN3 activates ITPR1/ITPR2/ITPR3.
  PDYN activates GRIN1 group (GRIN1, GRIN2A, GRIN2B, GRIN2C, GRIN2D, GRIN3A, GRIN3B).
  OMA1 activates OPA1.
  PRKCA/PRKCB/PRKCG inhibits TRPC3.
  SPTBN2 inhibits GRM1.
  ATXN3 indirectly inhibits the complex of PSMA6 group (PSMA6, PSMA2, PSMA4, PSMA8, PSMA7, PSMA5, PSMA1, PSMA3, PSMB6, PSMB7, PSMB3, PSMB2, PSMB5, PSMB1, PSMB4, 101552218 [PSMA3], 101556230 [PSMB7]) + PSMC2 group (PSMC2, PSMC1, PSMC4, PSMC6, PSMC3, PSMC5, PSMD2, PSMD1, PSMD3, PSMD9, PSMD12, PSMD11, PSMD6, PSMD7, PSMD13, PSMD4, PSMD14, PSMD8, ADRM1, 101550826 [PSMC4], 101559116 [PSMC5], 105943520 [PSMD3], 101543824 [PSMD4]).
  The complex of ERN1 + TRAF2 activates MAP3K5.
  MAP3K5 activates MAPK10/MAPK8/MAPK9.
  ATXN1L inhibits KAT5.
  The complex of KAT5 + RORA has lost its interaction with ITPR1, ATP2A3/ATP2A1/ATP2A2, TRPC3, SLC1A6 and GRM1.
  AMBRA1 activates BECN2/BECN1 by phosphorylation.
  ATXN3 has lost its interaction with BECN2/BECN1.
  PUM1/PUM2 has lost its interaction with ATXN1L.
  MTOR inhibits ULK1/ULK2 by phosphorylation.
  PIK3C3 activates 1-Phosphatidyl-1D-myo-inositol 3-phosphate.
  1-Phosphatidyl-1D-myo-inositol 3-phosphate activates WIPI2/101536838 [WIPI1_2].
  ATG2B/ATG2A binds WIPI2/101536838 [WIPI1_2].
  TBPL2/TBP/TBPL1 has lost its interaction with XBP1 and MYOD1.
  TBPL2/TBP/TBPL1 inhibits RBPJ/RBPJL/101554658 [RBPSUH], SP1, GTF2B and NFYA.
  RELN activates VLDLR.
  VLDLR binds DAB1.
  DAB1 activates PIK3CB group (PIK3CB, PIK3CD, PIK3CA, PIK3R2, PIK3R1, PIK3R3).
  PIK3CB group activates AKT1/AKT3/AKT2.

Genes:
  PIK3C3 (101554294): phosphatidylinositol 3-kinase catalytic subunit type 3 [K00914; EC 2.7.1.137]
  PIK3CB (101542917): phosphatidylinositol 4,5-bisphosphate 3-kinase catalytic subunit beta isoform isoform X1 [K00922; EC 2.7.1.153]
  PIK3CD (101548304): phosphatidylinositol 4,5-bisphosphate 3-kinase catalytic subunit delta isoform [K00922; EC 2.7.1.153]
  PIK3CA (101556597): phosphatidylinositol 4,5-bisphosphate 3-kinase catalytic subunit alpha isoform [K00922; EC 2.7.1.153]
  PIK3R2 (101540938): phosphatidylinositol 3-kinase regulatory subunit beta [K02649]
  PIK3R1 (101541868): phosphatidylinositol 3-kinase regulatory subunit alpha isoform X1 [K02649]
  PIK3R3 (101547106): phosphatidylinositol 3-kinase regulatory subunit gamma isoform X1 [K02649]
  PRKCA (101551961): protein kinase C alpha type [K02677; EC 2.7.11.13]
  PSMA1 (101554859): proteasome subunit alpha type-1 [K02725; EC 3.4.25.1]
  PSMA2 (101553626): proteasome subunit alpha type-2 [K02726; EC 3.4.25.1]
  PSMA3 (101547823): proteasome subunit alpha type-3 isoform X1 [K02727; EC 3.4.25.1]
  101552218: proteasome subunit alpha type-3 [K02727; EC 3.4.25.1]
  PSMA4 (101549909): proteasome subunit alpha type-4 isoform X1 [K02728; EC 3.4.25.1]
  PSMA5 (101543171): proteasome subunit alpha type-5 [K02729; EC 3.4.25.1]
  PSMA6 (101545231): proteasome subunit alpha type-6 [K02730; EC 3.4.25.1]
  PSMA8 (101546882): proteasome subunit alpha type-7-like [K02731; EC 3.4.25.1]
  PSMA7 (101550463): proteasome subunit alpha type-7 [K02731; EC 3.4.25.1]
  PSMB1 (101548698): proteasome subunit beta type-1 [K02732; EC 3.4.25.1]
  PSMB2 (101559157): proteasome subunit beta type-2 [K02734; EC 3.4.25.1]
  PSMB3 (101559049): proteasome subunit beta type-3 [K02735; EC 3.4.25.1]
  PSMB4 (101557828): proteasome subunit beta type-4 [K02736; EC 3.4.25.1]
  PSMB5 (101549106): proteasome subunit beta type-5 [K02737; EC 3.4.25.1]
  PSMB6 (101550223): proteasome subunit beta type-6 [K02738; EC 3.4.25.1]
  PSMB7 (101548680): proteasome subunit beta type-7 [K02739; EC 3.4.25.1]
  101556230: LOW QUALITY PROTEIN: proteasome subunit beta type-7-like [K02739; EC 3.4.25.1]
  PSMD2 (101547474): 26S proteasome regulatory subunit N1 [K03028]
  101543824: 26S proteasome regulatory subunit N10 [K03029]
  PSMD4 (101556293): 26S proteasome regulatory subunit N10 [K03029]
  PSMD14 (101557432): 26S proteasome non-ATPase regulatory subunit 14 [K03030]
  PSMD8 (101548623): 26S proteasome regulatory subunit N12 [K03031]
  PSMD1 (101547328): 26S proteasome regulatory subunit N2 [K03032]
  PSMD3 (101542042): 26S proteasome regulatory subunit N3 [K03033]
  105943520: 26S proteasome regulatory subunit N3 [K03033]
  PSMD12 (101543777): 26S proteasome regulatory subunit N5 [K03035]
  PSMD11 (101543649): 26S proteasome regulatory subunit N6 [K03036]
  PSMD6 (101554952): 26S proteasome regulatory subunit N7 [K03037]
  PSMD7 (101544046): 26S proteasome regulatory subunit N8 [K03038]
  PSMD13 (101551006): 26S proteasome regulatory subunit N9 [K03039]
  PSMC2 (101543084): 26S proteasome regulatory subunit T1 [K03061]
  PSMC1 (101553691): 26S proteasome regulatory subunit T2 [K03062]
  PSMC4 (101537420): 26S proteasome regulatory subunit T3 [K03063]
  101550826: 26S proteasome regulatory subunit T3 [K03063]
  PSMC6 (101538687): 26S proteasome regulatory subunit T4 [K03064]
  PSMC3 (101549230): 26S proteasome regulatory subunit T5 [K03065]
  PSMC5 (101554162): 26S proteasome regulatory subunit T6 [K03066]
  101559116: 26S proteasome regulatory subunit T6 [K03066]
  TBPL2 (101543961): TATA box-binding protein-like protein 2 [K03120]
  TBP (101548430): TATA-box-binding protein [K03120]
  TBPL1 (101551749): TATA box-binding protein-like protein 1 [K03120]
  GTF2B (101555965): transcription initiation factor IIB [K03124]
  TRAF2 (101550002): TNF receptor-associated factor 2 [K03173; EC 2.3.2.27]
  CACNA1A (101538128): voltage-dependent P/Q-type calcium channel subunit alpha-1A [K04344]
  MAP3K5 (101547499): mitogen-activated protein kinase kinase kinase 5 [K04426; EC 2.7.11.25]
  MAPK10 (101538553): mitogen-activated protein kinase 10 isoform X1 [K04440; EC 2.7.11.24]
  MAPK8 (101556063): mitogen-activated protein kinase 8 isoform X1 [K04440; EC 2.7.11.24]
  MAPK9 (101556557): mitogen-activated protein kinase 9 isoform X1 [K04440; EC 2.7.11.24]
  AKT1 (101543096): RAC-alpha serine/threonine-protein kinase isoform X1 [K04456; EC 2.7.11.1]
  AKT3 (101543371): RAC-gamma serine/threonine-protein kinase isoform X1 [K04456; EC 2.7.11.1]
  AKT2 (101559009): RAC-beta serine/threonine-protein kinase isoform X2 [K04456; EC 2.7.11.1]
  GRM1 (101542044): metabotropic glutamate receptor 1 isoform X1 [K04603]
  GNAQ (101557809): guanine nucleotide-binding protein G(q) subunit alpha [K04634]
  SP1 (101550205): transcription factor Sp1 isoform X1 [K04684]
  KCNC3 (101545801): potassium voltage-gated channel Shaw-related subfamily C member 3 [K04889]
  KCND3 (101543332): potassium voltage-gated channel Shal-related subfamily D member 3 [K04893]
  ITPR1 (101556467): inositol 1,4,5-trisphosphate receptor type 1 isoform X1 [K04958]
  ITPR2 (101556630): inositol 1,4,5-trisphosphate receptor type 2 [K04959]
  ITPR3 (101555935): inositol 1,4,5-trisphosphate receptor type 3 [K04960]
  RYR1 (101550906): ryanodine receptor 1 [K04961]
  TRPC3 (101554384): transient receptor potential cation channel subfamily C member 3 [K04966]
  GRIA1 (101553613): glutamate receptor 1 [K05197]
  GRIA2 (101537905): glutamate receptor 2 isoform X1 [K05198]
  GRIA3 (101548384): glutamate receptor 3 isoform X1 [K05199]
  GRIN1 (101558347): glutamate receptor ionotropic, NMDA 1 [K05208]
  GRIN2A (101552794): glutamate receptor ionotropic, NMDA 2A isoform X1 [K05209]
  GRIN2B (101542767): glutamate receptor ionotropic, NMDA 2B [K05210]
  GRIN2C (101541195): glutamate receptor ionotropic, NMDA 2C [K05211]
  GRIN2D (101557019): glutamate receptor ionotropic, NMDA 2D [K05212]
  GRIN3A (101542000): glutamate receptor ionotropic, NMDA 3A [K05213]
  GRIN3B (101555035): LOW QUALITY PROTEIN: glutamate receptor ionotropic, NMDA 3B [K05214]
  SLC1A6 (101548164): excitatory amino acid transporter 4 [K05617]
  ATP2A3 (101554459): sarcoplasmic/endoplasmic reticulum calcium ATPase 3 [K05853; EC 7.2.2.10]
  ATP2A1 (101556286): sarcoplasmic/endoplasmic reticulum calcium ATPase 1 isoform X1 [K05853; EC 7.2.2.10]
  ATP2A2 (101557445): sarcoplasmic/endoplasmic reticulum calcium ATPase 2 isoform X2 [K05853; EC 7.2.2.10]
  PLCB4 (101546811): 1-phosphatidylinositol 4,5-bisphosphate phosphodiesterase beta-4 isoform X1 [K05858; EC 3.1.4.11]
  PLCB1 (101547690): 1-phosphatidylinositol 4,5-bisphosphate phosphodiesterase beta-1 isoform X1 [K05858; EC 3.1.4.11]
  PLCB2 (101551223): 1-phosphatidylinositol 4,5-bisphosphate phosphodiesterase beta-2 [K05858; EC 3.1.4.11]
  PLCB3 (101559179): 1-phosphatidylinositol 4,5-bisphosphate phosphodiesterase beta-3 [K05858; EC 3.1.4.11]
  VDAC1 (101557440): voltage-dependent anion-selective channel protein 1 [K05862]
  SLC25A4 (101538265): ADP/ATP translocase 1 [K05863]
  SLC25A6 (101543714): solute carrier family 25 (mitochondrial adenine nucleotide translocator), member 4/5/6/31 [K05863]
  SLC25A5 (101553449): ADP/ATP translocase 2 [K05863]
  SLC25A31 (101554026): ADP/ATP translocase 4 [K05863]
  RBPJ (101537110): LOW QUALITY PROTEIN: recombining binding protein suppressor of hairless [K06053]
  101554658: LOW QUALITY PROTEIN: uncharacterized protein LOC101554658 [K06053]
  RBPJL (101555510): recombining binding protein suppressor of hairless-like protein [K06053]
  RELN (101542378): reelin [K06249; EC 3.4.21.-]
  ADRM1 (101540957): 26S proteasome regulatory subunit N13 [K06691]
  PSMD9 (101555120): 26S proteasome regulatory subunit N4 [K06693]
  MTOR (101554656): LOW QUALITY PROTEIN: serine/threonine-protein kinase mTOR [K07203; EC 2.7.11.1]
  NFYA (101557311): nuclear transcription factor Y subunit alpha isoform X2 [K08064]
  ULK2 (101538230): serine/threonine-protein kinase ULK2 [K08269; EC 2.7.11.1]
  ATG13 (101545799): autophagy-related protein 13 isoform X1 [K08331]
  PIK3R4 (101543009): phosphoinositide 3-kinase regulatory subunit 4 [K08333; EC 2.7.11.1]
  BECN2 (101556389): beclin-2 [K08334]
  BECN1 (101557880): beclin-1 [K08334]
  RORA (101559377): nuclear receptor ROR-alpha [K08532]
  101538879: cytochrome c [K08738]
  101543860: cytochrome c [K08738]
  101549686: cytochrome c [K08738]
  101558408: cytochrome c [K08738]
  ERN1 (101546144): serine/threonine-protein kinase/endoribonuclease IRE1 [K08852; EC 2.7.11.1, 3.1.26.-]
  AFG3L2 (101542892): AFG3-like protein 2 [K08956; EC 3.4.24.-]
  XBP1 (101550010): LOW QUALITY PROTEIN: X-box-binding protein 1 [K09027]
  MYOD1 (101548361): myoblast determination protein 1 [K09064]
  PPIF (101538826): peptidyl-prolyl cis-trans isomerase F, mitochondrial [K09565; EC 5.2.1.8]
  KAT5 (101538296): histone acetyltransferase KAT5 isoform X1 [K11304; EC 2.3.1.48]
  ATXN3 (101555282): ataxin-3 [K11863; EC 3.4.22.-]
  NOP56 (101546119): nucleolar protein 56 [K14564]
  VDAC2 (101553627): voltage-dependent anion-selective channel protein 2 isoform X1 [K15040]
  VDAC3 (101539505): voltage-dependent anion-selective channel protein 3 isoform X1 [K15041]
  PDYN (101556543): proenkephalin B (prodynorphin) [K15840]
  OPA1 (101555354): optic atrophy protein 1 [K17079; EC 3.6.5.5]
  RB1CC1 (101542912): RB1-inducible coiled-coil protein 1 isoform X1 [K17589]
  TWNK (101559433): twinkle mtDNA helicase [K17680; EC 5.6.2.3]
  ATG14 (101543712): beclin 1-associated autophagy-related key regulator [K17889]
  ATG2B (101540253): autophagy-related protein 2 homolog B [K17906]
  ATG2A (101555051): autophagy-related protein 2 homolog A [K17906]
  101536838: WD repeat domain phosphoinositide-interacting protein 2-like [K17908]
  WIPI2 (101538208): WD repeat domain phosphoinositide-interacting protein 2 [K17908]
  PUM1 (101548815): pumilio RNA-binding family [K17943]
  PUM2 (101555113): pumilio RNA-binding family [K17943]
  AMBRA1 (101544558): activating molecule in BECN1-regulated autophagy protein 1 isoform X1 [K17985]
  ATXN10 (101537381): ataxin-10 [K19323]
  BEAN1 (101552945): protein BEAN1 [K19324]
  PRKCB (101547658): protein kinase C beta type isoform X2 [K19662; EC 2.7.11.13]
  PRKCG (101539279): protein kinase C gamma type isoform X1 [K19663; EC 2.7.11.13]
  ATG101 (101542100): autophagy-related protein 101 [K19730]
  VLDLR (101547008): very low-density lipoprotein receptor isoform X1 [K20053]
  DAB1 (101558960): disabled homolog 1 isoform X1 [K20054]
  CIC (101547635): protein capicua homolog isoform X2 [K20225]
  MCU (101544899): calcium uniporter protein, mitochondrial [K20858]
  NRBF2 (101539186): nuclear receptor-binding factor 2 isoform X1 [K21246]
  ULK1 (101550164): serine/threonine-protein kinase ULK1 [K21357; EC 2.7.11.1]
  OMA1 (101549281): metalloendopeptidase OMA1, mitochondrial [K23010; EC 3.4.24.-]
  ATXN1L (101541392): ataxin-1 [K23616]
  ATXN2 (101537383): ataxin-2 [K23625]
  ATXN2L (101557277): ataxin-2 [K23625]
  FGF14 (101543406): fibroblast growth factor 14 [K23920]
  SPTBN2 (101546498): spectrin beta chain, non-erythrocytic 2 [K23932]
